Protein modification > phosphorylation > CMGC protein kinase superfamily > CDK protein kinase families > protein kinase (CDKB)
Salvia bowleyana, MapMan bin assignment (PLAZA 5.0)

Identifier: 18.4.3.1.2
Parent bin: Protein modification > phosphorylation > CMGC protein kinase superfamily > CDK protein kinase families

Genes assigned to this bin (3):
- SalBow7G1645
- SalBow8G0238
- SalBow8G1680
